A KEGG organism pathway
Organism: Vescimonas coprocola (Prokaryotes > Bacteria > Clostridia > Vescimonas)
Genes are placed on KEGG's reference pathway by orthology. The organism may not use every step.

[Reactions]
3-Oxopalmitoyl-CoA <=> Tetradecanoyl-CoA + Acetyl-CoA. Tetradecanoyl-CoA + Acetyl-CoA <=> CoA + 3-Oxopalmitoyl-CoA (R03991, EC 2.3.1.16). Catalysed by acetyl-CoA acyltransferase: MM50RIKEN_22470.
3-Oxotetradecanoyl-CoA <=> Lauroyl-CoA + Acetyl-CoA. Lauroyl-CoA + Acetyl-CoA <=> CoA + 3-Oxotetradecanoyl-CoA (R03858, EC 2.3.1.16). Catalysed by acetyl-CoA acyltransferase: MM50RIKEN_22470.
3-Oxododecanoyl-CoA <=> Decanoyl-CoA + Acetyl-CoA. Decanoyl-CoA + Acetyl-CoA <=> CoA + 3-Oxododecanoyl-CoA (R04742, EC 2.3.1.16). Catalysed by acetyl-CoA acyltransferase: MM50RIKEN_22470.
3-Oxodecanoyl-CoA <=> Octanoyl-CoA + Acetyl-CoA. Octanoyl-CoA + Acetyl-CoA <=> CoA + 3-Oxodecanoyl-CoA (R03778, EC 2.3.1.16). Catalysed by acetyl-CoA acyltransferase: MM50RIKEN_22470.
3-Oxooctanoyl-CoA <=> Hexanoyl-CoA + Acetyl-CoA. Hexanoyl-CoA + Acetyl-CoA <=> CoA + 3-Oxooctanoyl-CoA (R04747, EC 2.3.1.16). Catalysed by acetyl-CoA acyltransferase: MM50RIKEN_22470.
Hexanoyl-CoA => trans-Hex-2-enoyl-CoA. Hexanoyl-CoA + FAD <=> trans-Hex-2-enoyl-CoA + FADH2 (R04751, EC 1.3.8.1). Catalysed by butyryl-CoA dehydrogenase: bcd2 (MM50RIKEN_11950).
3-Oxohexanoyl-CoA <=> Butanoyl-CoA + Acetyl-CoA. Acetyl-CoA + Butanoyl-CoA <=> CoA + 3-Oxohexanoyl-CoA (R01177, EC 2.3.1.16, 2.3.1.9). Catalysed by acetyl-CoA C-acetyltransferase: thl (MM50RIKEN_22850); acetyl-CoA acyltransferase: MM50RIKEN_22470.
Butanoyl-CoA => Crotonoyl-CoA. Butanoyl-CoA + FAD <=> FADH2 + Crotonoyl-CoA (R01175, EC 1.3.8.1). Catalysed by butyryl-CoA dehydrogenase: bcd2.
Acetoacetyl-CoA <=> Acetyl-CoA. 2 Acetyl-CoA <=> CoA + Acetoacetyl-CoA (R00238, EC 2.3.1.16, 2.3.1.9). Catalysed by acetyl-CoA C-acetyltransferase: thl; acetyl-CoA acyltransferase: MM50RIKEN_22470.
Hexadecanoic acid <=> Palmitoyl-CoA. ATP + Hexadecanoic acid + CoA <=> AMP + Palmitoyl-CoA + Diphosphate (R01280, EC 6.2.1.3). Catalysed by long-chain-fatty-acid---CoA ligase: lcfA (MM50RIKEN_16370).

The pathway described above: Fatty acid degradation - Vescimonas coprocola
KEGG pathway vcop00071
Class: Metabolism > Lipid metabolism

[Modules complete in this genome]
beta-Oxidation, acyl-CoA synthesis (M00086)
